MapMan bin: Vesicle trafficking > ER export trafficking > protein cargo receptor activities
Species: Spirodela polyrhiza
Database: MapMan bin assignment (PLAZA 5.0)
Identifier: 22.1.2
Parent bin: Vesicle trafficking > ER export trafficking
Child terms with annotated genes: Vesicle trafficking > ER export trafficking > protein cargo receptor activities > P24 GPI-anchor protein cargo receptor complex (7); Vesicle trafficking > ER export trafficking > protein cargo receptor activities > membrane protein cargo receptor (CNIH) (3)

Vesicle trafficking > ER export trafficking > protein cargo receptor activities > P24 GPI-anchor protein cargo receptor complex (7):
- Spipo0G0069300
- Spipo12G0017500
- Spipo15G0022700
- Spipo2G0018500
- Spipo3G0088600
- Spipo4G0008100
- Spipo4G0026700

Vesicle trafficking > ER export trafficking > protein cargo receptor activities > membrane protein cargo receptor (CNIH) (3):
Spipo11G0029100, Spipo1G0094800, Spipo10G0022900
